Purine metabolism in Bacillus boroniphilus JCM 21738
Subsystem of EMBL GEMs Bacillus boroniphilus JCM 21738, a genome-scale metabolic model of Bacillus boroniphilus JCM 21738. It holds 4 reactions and 3 genes.
The model file names no subsystems; reactions are grouped by the subsystem or pathway that their identifiers have in BiGG, VMH, KEGG or MetaCyc, so a group may be only a fragment of its pathway.

1. AICART2, EC 6.3.4.23
   5-Amino-1-(5-Phospho-D-ribosyl)imidazole-4-carboxamide + ATP + Formate -> ADP + 5-Formamido-1-(5-phospho-D-ribosyl)imidazole-4-carboxamide + Phosphate  (cytosol)

2. Deoxyadenosine kinase (DADNK), EC 2.7.1.76
   ATP + Deoxyadenosine -> ADP + DAMP + H+  (cytosol)
   Genes: WP_023613351.1

3. Deoxyguanosine kinase (DGNSK), EC 2.7.1.113, 2.7.1.145, 2.7.1.74
   ATP + Deoxyguanosine -> ADP + DGMP + H+  (cytosol)
   Genes: WP_023613350.1

4. Nucleoside diphosphate kinase  ATPIDP (NDPK9), EC 2.7.4.6
   ATP + IDP -> ADP + ITP  (cytosol)
   Genes: WP_023627540.1